DNA replication in Paraburkholderia fynbosensis

Class: Genetic information processing. Proteins placed by automatic annotation (unreviewed entries).

Member: ribonucleoside-diphosphate reductase (EC 1.17.4.1). Genes: LMG27177_00649 (A0A6J5FGJ4), nrdB (LMG27177_00650, A0A6J5FJZ3)
  a 2'-deoxyribonucleoside 5'-diphosphate + [thioredoxin]-disulfide + H2O = a ribonucleoside 5'-diphosphate + [thioredoxin]-dithiol [RHEA:23252]
